Organism: Oleiagrimonas citrea. Proteins placed by automatic annotation (unreviewed entries).

Other members. Genes: HF690_12735 (A0A846ZNE8), HF690_13650 (A0A846ZQQ2)

Pathway: UDP-alpha-D-xylose biosynthesis (nucleotide-sugar biosynthesis) in Oleiagrimonas citrea.
